One subsystem of EMBL GEMs Sulfitobacter marinus DSM 23422, a genome-scale metabolic model of Sulfitobacter marinus DSM 23422: 38 reactions and 32 genes.
The model file names no subsystems; reactions are grouped by the subsystem or pathway that their identifiers have in BiGG, VMH, KEGG or MetaCyc, so a group may be only a fragment of its pathway.

1. Arsenate reductase, EC 1.20.4.1
   Arsenate + 2 Reduced glutathione -> Arsenite + Oxidized glutathione + H2O  (cytosol)
   Genes: WP_093916062.1

2. Calcium / sodium antiporter (1:1)
   Calcium [cytosol] + Sodium [periplasm] <-> Sodium [cytosol] + Calcium [periplasm]
   Genes: WP_093914806.1

3. Chloride transport out via proton antiport (2:1) (periplasm)
   H+ [cytosol] + 2 Chloride [periplasm] -> 2 Chloride [cytosol] + H+ [periplasm]

4. FMNH2-dependent monooxygenase (methanesulfonate), EC 1.14.14.5
   Reduced FMN + Methanesulfonate + O2 -> Formaldehyde + FMN + H+ + H2O + Sulfite  (cytosol)

5. FMNH2-dependent monooxygenase (butanesulfonate), EC 1.14.14.5
   Butanesulfonate + Reduced FMN + O2 -> Butanal + FMN + H+ + H2O + Sulfite  (cytosol)

6. Iron (II) transport via ABC system (periplasm)
   ATP [cytosol] + H2O [cytosol] + Fe2+ [periplasm] -> ADP [cytosol] + Fe2+ [cytosol] + H+ [cytosol] + Phosphate [cytosol]
   Genes: WP_093914887.1

7. Iron (III) transport via ABC system (periplasm to cytoplasm), EC 3.6.3.30
   ATP [cytosol] + H2O [cytosol] + Fe3+ [periplasm] -> ADP [cytosol] + Fe3+ [cytosol] + H+ [cytosol] + Phosphate [cytosol]
   Genes: WP_093915983.1 and WP_093916574.1 and WP_093916575.1

8. Fe-enterobactin transport via ABC system (periplasm), EC 3.6.3.34
   ATP [cytosol] + H2O [cytosol] + Fe-enterobactin [periplasm] -> ADP [cytosol] + Fe-enterobactin [cytosol] + H+ [cytosol] + Phosphate [cytosol]

9. Enterochelin Esterase (Fe containing)
   Fe-enterobactin + 3 H2O -> 3 2,3-dihydroxybenzoylserine + Fe3+ + 3 H+  (cytosol)

10. Fe-enterobactin reduction (Fe(III)-unloading)
   FADH2 + 2 Fe-enterobactin -> 2 Enterochelin + FAD + 2 Fe2+ + 2 H+  (cytosol)

11. Enterochelin transport (secretion periplasm)
   Enterochelin [periplasm] + H+ [periplasm] -> H+ [cytosol] + Enterochelin [extracellular space]
   Genes: WP_093916074.1

12. Magnesium (Mg+2) ABC transporter (ubtake, periplasm), EC 3.6.3.2
   ATP [cytosol] + H2O [cytosol] + Magnesium [periplasm] -> ADP [cytosol] + H+ [cytosol] + Magnesium [cytosol] + Phosphate [cytosol]
   Genes: WP_093917635.1

13. Molybdate transport via ABC system (periplasm), EC 3.6.3.29
   ATP [cytosol] + H2O [cytosol] + Molybdate [periplasm] -> ADP [cytosol] + H+ [cytosol] + Molybdate [cytosol] + Phosphate [cytosol]
   Genes: WP_093915659.1 and WP_093915660.1 and WP_093916071.1

14. Sodium transport out via proton antiport (cytoplasm to periplasm)
   Sodium [cytosol] + H+ [periplasm] -> H+ [cytosol] + Sodium [periplasm]
   Genes: WP_093914620.1 or WP_093915167.1 or WP_093915368.1 or WP_093917341.1

15. Ammonia reversible transport (periplasm)
   Ammonium [periplasm] <-> Ammonium [cytosol]
   Genes: WP_093915003.1 (can also be spontaneous)

16. Nitrite transport in via proton symport, reversible (periplasm)
   H+ [periplasm] + Nitrite [periplasm] <-> H+ [cytosol] + Nitrite [cytosol]
   Genes: WP_093916224.1

17. Salmochelin S4 Fe III transport via ABC system periplasm
   ATP [cytosol] + H2O [cytosol] + Salmochelin-S4-Fe-III [periplasm] -> ADP [cytosol] + H+ [cytosol] + Phosphate [cytosol] + Salmochelin-S4-Fe-III [cytosol]

18. Salmochelin S4 Fe III reduction Fe III unloading
   FADH2 + 2 Salmochelin-S4-Fe-III -> FAD + 2 Fe2+ + 2 H+ + 2 Salmochelin-S4  (cytosol)

19. Salmochelin S4 transport secretion periplasm
   H+ [periplasm] + Salmochelin-S4 [periplasm] -> H+ [cytosol] + Salmochelin-S4 [extracellular space]

20. Sulfate transport via ABC system (periplasm), EC 3.6.3.25
   ATP [cytosol] + H2O [cytosol] + Sulfate [periplasm] -> ADP [cytosol] + H+ [cytosol] + Phosphate [cytosol] + Sulfate [cytosol]
   Genes: WP_093915659.1 and WP_093915660.1 and WP_093916071.1

21. Cadmium (Cd+2) ABC transporter (periplasm), EC 3.6.3.46
   ATP [cytosol] + Cadmium [cytosol] + H2O [cytosol] -> ADP [cytosol] + H+ [cytosol] + Phosphate [cytosol] + Cadmium [periplasm]
   Genes: WP_093915087.1

22. Cadmium (+2) transport in via permease (no H+)
   Cadmium [periplasm] -> Cadmium [cytosol]

23. Cadmium (Cd+2) transport out via proton antiport (periplasm)
   Cadmium [cytosol] + H+ [periplasm] -> H+ [cytosol] + Cadmium [periplasm]
   Genes: WP_093915651.1

24. Cobalt (Co+2) ABC transporter (periplasm)
   ATP [cytosol] + Co2+ [cytosol] + H2O [cytosol] -> ADP [cytosol] + H+ [cytosol] + Phosphate [cytosol] + Co2+ [periplasm]
   Genes: WP_093915087.1

25. Cobalt II transport via ABC system periplasm I
   ATP [cytosol] + H2O [cytosol] + Co2+ [periplasm] -> ADP [cytosol] + Co2+ [cytosol] + H+ [cytosol] + Phosphate [cytosol]
   Genes: WP_093916154.1 and WP_093916155.1 and WP_093916157.1

26. Cobalt (Co+2) transport out via proton antiport (periplasm)
   Co2+ [cytosol] + H+ [periplasm] -> H+ [cytosol] + Co2+ [periplasm]
   Genes: WP_093915651.1

27. Copper (Cu+2) ABC transporter (periplasm), EC 3.6.3.4
   ATP [cytosol] + Cu2+ [cytosol] + H2O [cytosol] -> ADP [cytosol] + H+ [cytosol] + Phosphate [cytosol] + Cu2+ [periplasm]
   Genes: WP_093915087.1

28. Copper transport in via permease (no H+)
   Cu2+ [periplasm] -> Cu2+ [cytosol]

29. Potassium transport in via proton symport (periplasm)
   H+ [periplasm] + Potassium [periplasm] -> H+ [cytosol] + Potassium [cytosol]
   Genes: WP_093915012.1 or (WP_093915012.1 and WP_093915852.1)

30. Potassium transport out via proton antiport (periplasm)
   Potassium [cytosol] + H+ [periplasm] -> H+ [cytosol] + Potassium [periplasm]
   Genes: WP_093914620.1 or WP_093915790.1 or WP_093917341.1

31. Manganese (Mn+2) transport out via proton antiport (periplasm)
   Mn2+ [cytosol] + H+ [periplasm] -> H+ [cytosol] + Mn2+ [periplasm]
   Genes: WP_093915651.1

32. Manganese Mn2 transport via ABC system periplasm, EC 3.6.3.35
   ATP [cytosol] + H2O [cytosol] + Mn2+ [periplasm] -> ADP [cytosol] + H+ [cytosol] + Mn2+ [cytosol] + Phosphate [cytosol]
   Genes: WP_093914561.1 and WP_093914562.1 and WP_093914563.1 and WP_093914564.1

33. Nickle (Ni+2) ABC transporter (periplasm), EC 3.6.3.24
   ATP [cytosol] + H2O [cytosol] + Nickel [cytosol] -> ADP [cytosol] + H+ [cytosol] + Phosphate [cytosol] + Nickel [periplasm]
   Genes: WP_093915087.1

34. Nickel transport via ABC system (uptake, periplasm), EC 3.6.3.24
   ATP [cytosol] + H2O [cytosol] + Nickel [periplasm] -> ADP [cytosol] + H+ [cytosol] + Nickel [cytosol] + Phosphate [cytosol]
   Genes: WP_093916154.1 and WP_093916155.1 and WP_093916157.1

35. Nickle (Ni+2) transport out via proton antiport (periplasm)
   Nickel [cytosol] + H+ [periplasm] -> H+ [cytosol] + Nickel [periplasm]
   Genes: WP_093915651.1

36. Zinc (Zn+2) ABC transporter, efflux (periplasm), EC 3.6.3.5
   ATP [cytosol] + H2O [cytosol] + Zinc [cytosol] -> ADP [cytosol] + H+ [cytosol] + Phosphate [cytosol] + Zinc [periplasm]
   Genes: WP_093915087.1

37. Zinc (Zn+2) transport via ABC system (periplasm), EC 3.6.3.5
   ATP [cytosol] + H2O [cytosol] + Zinc [periplasm] -> ADP [cytosol] + H+ [cytosol] + Phosphate [cytosol] + Zinc [cytosol]
   Genes: WP_093914716.1 and WP_093914717.1 and WP_093914719.1

38. Zinc (Zn+2) transport out via proton antiport (periplasm)
   Zinc [cytosol] + H+ [periplasm] -> H+ [cytosol] + Zinc [periplasm]
   Genes: WP_093915651.1

Genes: WP_093916062.1, WP_093914806.1, WP_093915087.1, WP_093915651.1, WP_093916154.1, WP_093916155.1, WP_093916157.1, WP_093914887.1, WP_093915983.1, WP_093916574.1, WP_093916575.1, WP_093916074.1, WP_093915012.1, WP_093915852.1, WP_093914620.1, WP_093915790.1, WP_093917341.1, WP_093917635.1, WP_093914561.1, WP_093914562.1, WP_093914563.1, WP_093914564.1, WP_093915659.1, WP_093915660.1, WP_093916071.1, WP_093915167.1, WP_093915368.1, WP_093915003.1, WP_093916224.1, WP_093914716.1, WP_093914717.1, WP_093914719.1

Subsystem: Inorganic Ion Transport and Metabolism